# mTOR signaling pathway - Panulirus ornatus (ornate spiny lobster)
KEGG pathway porn04150
Organism: Panulirus ornatus (ornate spiny lobster) (Eukaryotes > Animals > other Arthropods > Crustaceans)
Genes are placed on KEGG's reference pathway by orthology. The organism may not use every step.
Only part of this genome's gene assignments is listed here.
Class: Environmental Information Processing > Signal transduction

## Interactions and regulation (reference wiring, genes placed by orthology)
mio group (mio, Nup44A, 139754932 [SEH1], 139762696 [WDR24], 139746247 [SEC13]) inhibits Iml1/Nprl2/Nprl3.
Iml1/Nprl2/Nprl3 inhibits RagA-B.
RagA-B binds RagC-D.
139751305 [SLC7A5] group (139751305 [SLC7A5], 139752043 [SLC7A5], 139752144 [SLC7A5], 139752145 [SLC7A5]) binds CD98hc.
AMP activates AMPKalpha/139755792 [PRKAA].
AMPKalpha/139755792 [PRKAA] activates the complex of 139753730 [TSC2] + TBC1d7 by phosphorylation.
AMPKalpha/139755792 [PRKAA] inhibits mTor by phosphorylation.
The complex of 139753730 [TSC2] + TBC1d7 inhibits Rheb.
Rheb activates mTor.
mTor binds Lst8, raptor and Tti1.
mTor activates 139756640 [CLIP1], Lpin and 139757755 [RPS6KB] by phosphorylation.
mTor inhibits Atg1 by phosphorylation.
139757755 [RPS6KB] activates eIF4B and RpS6 by phosphorylation.
The complex of 139757172 [STK11] + Stlk + Mo25 activates AMPKalpha/139755792 [PRKAA] by phosphorylation.
139764304 [SLC38A9] activates Lamtor1 group (Lamtor1, Lamtor2, Lamtor3, Lamtor4).
Lamtor1 group activates the complex of RagA-B + RagC-D.
The complex of RagA-B + RagC-D activates mTor.
Vha55 group (Vha55, Vha44, Vha26, Vha14-1, Vha13, VhaSFD, 139760873 [ATPeV1A], 139765937 [ATPeV1B], 139756372 [ATPeV1D], 139755168 [ATPeV1E]) activates Lamtor1 group.
BHD activates the complex of RagA-B + RagC-D.
Skp2 inhibits RagA-B by ubiquitination.
139753751 [WNT1] group (139753751 [WNT1], 139765102 [WNT2], 139756400 [WNT4], 139753745 [WNT6], 139754053 [WNT7], 139753802 [WNT9], 139753739 [WNT10], 139765665 [WNT11], 139746747 [WNT16]) activates the complex of fz group (fz, 139749766 [FZD4], 139746349 [FZD5_8], 139751987 [FZD9_10]) + arr.
The complex of fz group + arr activates dsh.
dsh inhibits sgg.
sgg activates the complex of 139753730 [TSC2] + TBC1d7 by phosphorylation.
fz group binds arr.
139758476 [PTEN] inhibits Phosphatidylinositol-3,4,5-trisphosphate by phosphorylation.
Phosphatidylinositol-3,4,5-trisphosphate activates Pdk1.
Pdk1 activates Akt by phosphorylation.
Akt activates IKKbeta.
Akt inhibits the complex of 139753730 [TSC2] + TBC1d7 by phosphorylation.
IKKbeta activates mTor by phosphorylation.
mTor binds rictor.
mTor activates Rho1, 139756399 [PRKCA] and 139766320 [SGK1] by phosphorylation.
rictor binds Sin1.
139763218 [IGF1R]/139762423 [INSR] activates drk.
drk activates 139754501 [SOS].
139754501 [SOS] activates Ras85D.
Ras85D activates Raf.
Raf activates Dsor1 by phosphorylation.
Dsor1 activates rl by phosphorylation.
rl activates S6kII by phosphorylation.
rl inhibits the complex of 139753730 [TSC2] + TBC1d7 by phosphorylation.
S6kII inhibits the complex of 139753730 [TSC2] + TBC1d7 by phosphorylation.
Pi3K92E/Pi3K21B/139751360 [PIK3CA_B_D] activates Phosphatidylinositol-3,4,5-trisphosphate.
Pi3K92E/Pi3K21B/139751360 [PIK3CA_B_D] activates mTor by phosphorylation.

## Genes
139765102: wingless-type MMTV integration site family, member 2 [K00182]
139756400: wingless-type MMTV integration site family, member 4 [K00408]
139753745: wingless-type MMTV integration site family, member 6 [K00445]
139754053: wingless-type MMTV integration site family, member 7 [K00572]
139751360: phosphatidylinositol-4,5-bisphosphate 3-kinase catalytic subunit alpha/beta/delta [K00922; EC 2.7.1.153]
Pi3K92E (139754151): phosphatidylinositol-4,5-bisphosphate 3-kinase catalytic subunit alpha/beta/delta [K00922; EC 2.7.1.153]
139753802: wingless-type MMTV integration site family, member 9 [K01064]
139758476: phosphatidylinositol-3,4,5-trisphosphate 3-phosphatase and dual-specificity protein phosphatase PTEN [K01110; EC 3.1.3.16, 3.1.3.48, 3.1.3.67]
139753739: wingless-type MMTV integration site family, member 10 [K01357]
139765665: wingless-type MMTV integration site family, member 11 [K01384]
139746747: wingless-type MMTV integration site family, member 16 [K01558]
VhaSFD (139760858): V-type H+-transporting ATPase subunit H [K02144]
139760873: V-type H+-transporting ATPase subunit A [K02145; EC 7.1.2.2]
Vha55 (139750884): V-type H+-transporting ATPase subunit B [K02147]
139765937: V-type H+-transporting ATPase subunit B [K02147]
Vha44 (139765690): V-type H+-transporting ATPase subunit C [K02148]
139756372: V-type H+-transporting ATPase subunit D [K02149]
Vha26 (139748185): V-type H+-transporting ATPase subunit E [K02150]
139755168: V-type H+-transporting ATPase subunit E [K02150]
Vha14-1 (139762362): V-type H+-transporting ATPase subunit F [K02151]
Vha13 (139759229): V-type H+-transporting ATPase subunit G [K02152]
dsh (139750156): segment polarity protein dishevelled [K02353]
139749766: frizzled 4 [K02354]
139746349: frizzled 5/8 [K02375]
fz (139746231): frizzled 1/7 [K02432]
Pi3K21B (139762424): phosphoinositide-3-kinase regulatory subunit alpha/beta/delta [K02649]
139756399: classical protein kinase C alpha type [K02677; EC 2.7.11.13]
139751987: frizzled 9/10 [K02842]
RpS6 (139761111): small subunit ribosomal protein S6e [K02991]
arr (139752207): low density lipoprotein receptor-related protein 5/6 [K03068]
sgg (139759923): glycogen synthase kinase 3 beta [K03083; EC 2.7.11.26]
139754501: son of sevenless [K03099]
139753751: wingless-type MMTV integration site family, member 1 [K03209]
eIF4B (139766106): translation initiation factor 4B [K03258]
139749750: translation initiation factor 4E [K03259]
eIF4E1 (139762387): translation initiation factor 4E [K03259]
Skp2 (139764136): F-box and leucine-rich repeat protein 1 (S-phase kinase-associated protein 2) [K03875]
drk (139754215): growth factor receptor-bound protein 2 [K04364]
Raf (139758316): B-Raf proto-oncogene serine/threonine-protein kinase [K04365; EC 2.7.11.1]
Dsor1 (139766525): mitogen-activated protein kinase kinase 1 [K04368; EC 2.7.12.2]
Lamtor3 (139746506): ragulator complex protein LAMTOR3 [K04370]
rl (139762494): mitogen-activated protein kinase 1/3 [K04371; EC 2.7.11.24]
S6kII (139756345): ribosomal protein S6 kinase alpha-1/2/3/6 [K04373; EC 2.7.11.1]
Akt (139755072): RAC serine/threonine-protein kinase [K04456; EC 2.7.11.1]
IKKbeta (139760280): inhibitor of nuclear factor kappa-B kinase subunit alpha [K04467; EC 2.7.11.10]
Rho1 (139757641): Ras homolog gene family, member A [K04513]
139762423: LOW QUALITY PROTEIN: insulin-like peptide receptor [K04527; EC 2.7.10.1]
139757755: ribosomal protein S6 kinase beta [K04688; EC 2.7.11.1]
139763218: insulin-like growth factor 1 receptor [K05087; EC 2.7.10.1]
Pdk1 (139754542): 3-phosphoinositide dependent protein kinase-1 [K06276; EC 2.7.11.1]
CD98hc (139749068): solute carrier family 3, member 2 [K06519]
139755792: 5'-AMP-activated protein kinase, catalytic alpha subunit [K07198; EC 2.7.11.31]
AMPKalpha (139763405): 5'-AMP-activated protein kinase, catalytic alpha subunit [K07198; EC 2.7.11.31]
mTor (139762889): serine/threonine-protein kinase mTOR [K07203; EC 2.7.11.1]
raptor (139763446): regulatory associated protein of mTOR [K07204]
139753730: tuberin-like isoform X1 [K07207]
Rheb (139761336): Ras homolog enriched in brain [K07208]
139757172: serine/threonine-protein kinase 11 [K07298; EC 2.7.11.1]
Ras85D (139746027): GTPase KRas [K07827]
Lst8 (139748023): target of rapamycin complex subunit LST8 [K08266]
rictor (139767167): rapamycin-insensitive companion of mTOR [K08267]
Atg1 (139747630): serine/threonine-protein kinase ULK2 [K08269; EC 2.7.11.1]
Stlk (139761187): STE20-related kinase adapter protein alpha [K08271]
Mo25 (139756039): calcium binding protein 39 [K08272]
BHD (139760655): folliculin [K09594]
139756640: CAP-Gly domain-containing linker protein 1 [K10421]
139766320: serum/glucocorticoid-regulated kinase 1 [K13302; EC 2.7.11.1]
139751305: large neutral amino acids transporter small subunit 1-like [K13780]
139752043: Y+L amino acid transporter 2-like isoform X1 [K13780]
139752144: Y+L amino acid transporter 2-like isoform X1 [K13780]
139752145: Y+L amino acid transporter 2-like isoform X1 [K13780]
139746247: protein transport protein SEC13 [K14004]
139754932: nucleoporin SEH1 [K14299]
Nup44A (139760913): nucleoporin SEH1 [K14299]
139764304: solute carrier family 38 (sodium-coupled neutral amino acid transporter), member 9 [K14995]
Lpin (139754066): phosphatidate phosphatase LPIN [K15728; EC 3.1.3.4]
RagA-B (139753542): Ras-related GTP-binding protein A/B [K16185]
RagC-D (139758811): Ras-related GTP-binding protein C/D [K16186]
TBC1d7 (139757406): TBC1 domain family member 7 [K20396]
Lamtor1 (139755002): ragulator complex protein LAMTOR1 [K20397]
Lamtor2 (139746860): ragulator complex protein LAMTOR2 [K20398]
Lamtor4 (139757450): ragulator complex protein LAMTOR4 [K20399]
Tti1 (139754596): TELO2-interacting protein 1 [K20403]
Iml1 (139766113): SEA/GATOR complex protein SEA1/DEPDC5 [K20404]
Nprl2 (139751817): nitrogen permease regulator 2 [K20405]
Nprl3 (139766412): nitrogen permease regulator 3 [K20406]
mio (139748611): SEA/GATOR complex protein SEA4/MIOS [K20407]
139762696: SEA/GATOR complex protein SEA2/WDR24 [K20408]
Sin1 (139752892): target of rapamycin complex 2 subunit MAPKAP1/AVO1 [K20410]
